Isoprenoid biosynthesis in Blastomonas RAC04

Genome GCF_001713435.1 (Alphaproteobacteria); 10 of 18 orthologous groups present.

- GlpA, Glycerol-3-phosphate dehydrogenase (COG0578; EC 1.1.5.3): BSY18_RS19245 (WP_236823418.1, 496 aa)
  a quinone + sn-glycerol 3-phosphate = dihydroxyacetone phosphate + a quinol
- GpsA, Glycerol-3-phosphate dehydrogenase (COG0240; EC 1.1.1.94): BSY18_RS15970 (WP_069051153.1, 329 aa)
  (1) sn-glycerol 3-phosphate + NAD(+) = dihydroxyacetone phosphate + NADH + H(+). (2) sn-glycerol 3-phosphate + NADP(+) = dihydroxyacetone phosphate + NADPH + H(+)
- LldD, Isopentenyl-diphosphate delta-isomerase (COG1304; EC 5.3.3.2): BSY18_RS09180 (WP_069050385.1, 388 aa), BSY18_RS09375 (WP_069050411.1, 379 aa)
  isopentenyl diphosphate = dimethylallyl diphosphate
- Dxr, 1-deoxy-D-xylulose 5-phosphate reductoisomerase (COG0743; EC 1.1.1.267): BSY18_RS07980 (WP_083231366.1, 401 aa)
  2-C-methyl-D-erythritol 4-phosphate + NADP(+) = 1-deoxy-D-xylulose 5-phosphate + NADPH + H(+)
- IspA, Geranylgeranyl pyrophosphate synthase (COG0142; EC 2.5.1.10): BSY18_RS10505 (WP_069050561.1, 342 aa), BSY18_RS11190 (WP_117351304.1, 301 aa)
  isopentenyl diphosphate + (2E)-geranyl diphosphate = (2E,6E)-farnesyl diphosphate + diphosphate
- IspD, 2-C-methyl-D-erythritol 4-phosphate cytidylyltransferase (COG1211; EC 2.7.7.60): BSY18_RS06255 (WP_069050019.1, 400 aa), BSY18_RS12875 (WP_069051906.1, 291 aa)
  2-C-methyl-D-erythritol 4-phosphate + CTP + H(+) = 4-CDP-2-C-methyl-D-erythritol + diphosphate
- IspE, 4-diphosphocytidyl-2-C-methyl-D-erythritol 2-phosphate synthase (COG1947; EC 2.7.1.148): BSY18_RS05740 (WP_236823507.1, 292 aa)
  4-CDP-2-C-methyl-D-erythritol + ATP = 4-CDP-2-C-methyl-D-erythritol 2-phosphate + ADP + H(+)
- IspF, 2-C-methyl-D-erythritol 2,4-cyclodiphosphate synthase (COG0245; EC 4.6.1.12): BSY18_RS06255 (WP_069050019.1, 400 aa)
  4-CDP-2-C-methyl-D-erythritol 2-phosphate = 2-C-methyl-D-erythritol 2,4-cyclic diphosphate + CMP
- IspG, 4-hydroxy-3-methylbut-2-enyl diphosphate synthase IspG/GcpE (COG0821; EC 1.17.7.1;EC 1.17.7.3): BSY18_RS19420 (WP_069051611.1, 383 aa)
  (2E)-4-hydroxy-3-methylbut-2-enyl diphosphate + 2 oxidized [2Fe-2S]-[ferredoxin] + H2O = 2-C-methyl-D-erythritol 2,4-cyclic diphosphate + 2 reduced [2Fe-2S]-[ferredoxin] + H(+); (2E)-4-hydroxy-3-methylbut-2-enyl diphosphate + oxidized [flavodoxin] + H2O + 2 H(+) = 2-C-methyl-D-erythritol 2,4-cyclic diphosphate + reduced [flavodoxin]
- IspH, 4-Hydroxy-3-methylbut-2-enyl diphosphate reductase IspH (COG0761; EC 1.17.7.4): BSY18_RS11425 (WP_054134073.1, 331 aa)
  (1) isopentenyl diphosphate + 2 oxidized [2Fe-2S]-[ferredoxin] + H2O = (2E)-4-hydroxy-3-methylbut-2-enyl diphosphate + 2 reduced [2Fe-2S]-[ferredoxin] + 2 H(+). (2) dimethylallyl diphosphate + 2 oxidized [2Fe-2S]-[ferredoxin] + H2O = (2E)-4-hydroxy-3-methylbut-2-enyl diphosphate + 2 reduced [2Fe-2S]-[ferredoxin] + 2 H(+)
Not found in this genome: DAK1 (COG2376), GldA (COG0371), PksG (COG3425), HMG1 (COG1257), ERG12 (COG1577), ERG8 (COG3890), MVD1 (COG3407), Idi (COG1443)
